# Vesicle trafficking > exocytic trafficking > secretory vesicle trafficking > ECHIDNA-YIP trafficking complex > component YIP4

Organism: Beta vulgaris
Source: MapMan bin assignment (PLAZA 5.0)

Genes assigned to this bin (1):
- EL10Ac8g19425

Identifier: 22.5.3.2.2
Parent bin: Vesicle trafficking > exocytic trafficking > secretory vesicle trafficking > ECHIDNA-YIP trafficking complex
